Transport, Inner Membrane in Pseudomonas rhizosphaerae DSM 16299 (part 1 of 2)
Subsystem of EMBL GEMs Pseudomonas rhizosphaerae DSM 16299, a genome-scale metabolic model of Pseudomonas rhizosphaerae DSM 16299. It holds 165 reactions and 169 genes.
The model file names no subsystems; reactions are grouped by the subsystem or pathway that their identifiers have in BiGG, VMH, KEGG or MetaCyc, so a group may be only a fragment of its pathway.

1. 1,2 diacylglycerol transport via flipping (periplasm to cytoplasm, n-C16:1) (12DGR161tipp)
   1,2-Diacyl-sn-glycerol (dihexadec-9-enoyl, n-C16:1) [periplasm] → 1,2-Diacyl-sn-glycerol (dihexadec-9-enoyl, n-C16:1) [cytosol]

2. 1,2 diacylglycerol transport via flipping (periplasm to cytoplasm, n-C18:1) (12DGR181tipp)
   1,2-Diacyl-sn-glycerol (dioctadec-11-enoyl, n-C18:1) [periplasm] → 1,2-Diacyl-sn-glycerol (dioctadec-11-enoyl, n-C18:1) [cytosol]

3. 2-Acyl-sn-glycero-3-phosphoethanolamine (n-C14:0) transporter via facilitated diffusion (periplasm) (2AGPE140tipp)
   2-Acyl-sn-glycero-3-phosphoethanolamine (n-C14:0) [periplasm] → 2-Acyl-sn-glycero-3-phosphoethanolamine (n-C14:0) [cytosol]

4. 2-Acyl-sn-glycero-3-phosphoethanolamine (n-C14:1) transporter via facilitated diffusion (periplasm) (2AGPE141tipp)
   2-Acyl-sn-glycero-3-phosphoethanolamine (n-C14:1) [periplasm] → 2-Acyl-sn-glycero-3-phosphoethanolamine (n-C14:1) [cytosol]

5. 2-Acyl-sn-glycero-3-phosphoethanolamine (n-C16:0) transporter via facilitated diffusion (periplasm) (2AGPE160tipp)
   2-Acyl-sn-glycero-3-phosphoethanolamine (n-C16:0) [periplasm] → 2-Acyl-sn-glycero-3-phosphoethanolamine (n-C16:0) [cytosol]

6. 2-Acyl-sn-glycero-3-phosphoethanolamine (n-C18:0) transporter via facilitated diffusion (periplasm) (2AGPE180tipp)
   2-Acyl-sn-glycero-3-phosphoethanolamine (n-C18:0) [periplasm] → 2-Acyl-sn-glycero-3-phosphoethanolamine (n-C18:0) [cytosol]

7. 2DHGLCNkt tpp (2DHGLCNkt_tpp)
   H+ [periplasm] + 2-Dehydro-D-gluconate [periplasm] → H+ [cytosol] + 2-Dehydro-D-gluconate [cytosol]
   Genes: WP_043189443.1

8. 3,4DHBZ1t LPAREN pp RPAREN (3_4DHBZ1t_pp)
   H+ [periplasm] + 3,4-Dihydroxybenzoate [periplasm] ⇌ H+ [cytosol] + 3,4-Dihydroxybenzoate [cytosol]
   Genes: WP_043186952.1

9. 3OXOADPt LPAREN pp RPAREN (3OXOADPt_pp)
   H+ [periplasm] + 3-Oxoadipate [periplasm] ⇌ H+ [cytosol] + 3-Oxoadipate [cytosol]
   Genes: WP_043186962.1

10. 4 hydroxyphenylacetate transport in via proton symport periplasm (4HOXPACt2pp)
   H+ [periplasm] + 4-Hydroxyphenylacetate [periplasm] → H+ [cytosol] + 4-Hydroxyphenylacetate [cytosol]
   Genes: WP_043185676.1 or WP_043187019.1 or WP_043191426.1 or WP_043191937.1

11. Acetate reversible transport via proton symport (periplasm) (ACt2rpp)
   Acetate [periplasm] + H+ [periplasm] ⇌ Acetate [cytosol] + H+ [cytosol]
   Genes: WP_043187934.1

12. Na+/Acetate symport (periplasm) (ACt4pp)
   Acetate [periplasm] + Sodium [periplasm] ⇌ Acetate [cytosol] + Sodium [cytosol]
   Genes: WP_043187246.1

13. Adenine transport via proton symport (reversible) (periplasm) (ADEt2rpp)
   Adenine [periplasm] + H+ [periplasm] ⇌ Adenine [cytosol] + H+ [cytosol]
   Genes: WP_043189405.1 or WP_043192768.1

14. 2-oxoglutarate reversible transport via symport (periplasm) (AKGt2rpp)
   2-Oxoglutarate [periplasm] + H+ [periplasm] ⇌ 2-Oxoglutarate [cytosol] + H+ [cytosol]
   Genes: WP_043186992.1 or WP_052393403.1

15. D-alanyl-D-alanine (DalaDala) transport via ABC system (periplasm) (ALAALAabcpp)
   ATP [cytosol] + H2O [cytosol] + D-Alanyl-D-alanine [periplasm] → ADP [cytosol] + D-Alanyl-D-alanine [cytosol] + H+ [cytosol] + Phosphate [cytosol]
   Genes: (WP_043186593.1 and WP_043186595.1 and WP_043186600.1 and WP_043186602.1 and WP_043186612.1) or (WP_043186593.1 and WP_043186595.1 and WP_043186600.1 and WP_043186602.1 and WP_043186614.1)

16. Allantoin transport in via proton symport (periplasm) (ALLTNt2rpp)
   Allantoin [periplasm] + H+ [periplasm] ⇌ Allantoin [cytosol] + H+ [cytosol]
   Genes: WP_052393239.1

17. Arsenite efflux via ATP hydrolysis (periplasm) (ASO3t8pp), EC 3.6.3.16
   Arsenite [cytosol] + ATP [cytosol] + H2O [cytosol] → ADP [cytosol] + H+ [cytosol] + Phosphate [cytosol] + Arsenite [periplasm]
   Genes: WP_043187093.1

18. Arsenate reversible transport via symport (periplasm) (ASO4rt2rpp)
   H+ [periplasm] + Arsenate [periplasm] ⇌ Arsenate [cytosol] + H+ [cytosol]

19. L-aspartate transport via ABC system (periplasm) (ASPabcpp), EC 3.6.3.21
   ATP [cytosol] + H2O [cytosol] + L-Aspartate [periplasm] → ADP [cytosol] + L-Aspartate [cytosol] + H+ [cytosol] + Phosphate [cytosol]
   Genes: (WP_043185416.1 and WP_043185418.1 and WP_043185424.1 and WP_043185427.1) or (WP_043186347.1 and WP_043186349.1 and WP_043186351.1 and WP_043186354.1)

20. Aspartate transport via proton symport (2 H) (periplasm) (ASPt2_2pp)
   L-Aspartate [periplasm] + 2 H+ [periplasm] → L-Aspartate [cytosol] + 2 H+ [cytosol]
   Genes: WP_043187934.1 or WP_043188582.1

21. L-aspartate transport in via proton symport (periplasm) (ASPt2pp)
   L-Aspartate [periplasm] + H+ [periplasm] → L-Aspartate [cytosol] + H+ [cytosol]
   Genes: WP_043191895.1

22. Butanesulfonate transport via ABC system (periplasm) (BUTSO3abcpp)
   ATP [cytosol] + H2O [cytosol] + Butanesulfonate [periplasm] → ADP [cytosol] + Butanesulfonate [cytosol] + H+ [cytosol] + Phosphate [cytosol]
   Genes: (WP_043187226.1 and WP_043191259.1 and WP_043192281.1) or (WP_043187226.1 and WP_043191259.1 and WP_084139716.1) or (WP_043187226.1 and WP_084139716.1 and WP_084139803.1)

23. Butyrate transport via proton symport, reversible (periplasm) (BUTt2rpp)
   Butyrate (n-C4:0) [periplasm] + H+ [periplasm] ⇌ Butyrate (n-C4:0) [cytosol] + H+ [cytosol]
   Genes: WP_043189992.1

24. Benzoate transport in via proton symport (periplasm) (BZt1pp)
   H+ [periplasm] + Benzoate [periplasm] → H+ [cytosol] + Benzoate [cytosol]
   Genes: WP_043187934.1 or WP_052393201.1

25. Catechol transport via diffusion   periplasm (CATECHOLtpp)
   Catechol [periplasm] ⇌ Catechol [cytosol]

26. L-Cysteinylglycine (Cys-Gly) transport via ABC system (periplasm) (CGLYabcpp)
   ATP [cytosol] + H2O [cytosol] + Cys-Gly [periplasm] → ADP [cytosol] + Cys-Gly [cytosol] + H+ [cytosol] + Phosphate [cytosol]
   Genes: (WP_043186593.1 and WP_043186595.1 and WP_043186600.1 and WP_043186602.1 and WP_043186612.1) or (WP_043186593.1 and WP_043186595.1 and WP_043186600.1 and WP_043186602.1 and WP_043186614.1)

27. Choline transport via ABC system (periplasm) (CHLabcpp)
   ATP [cytosol] + H2O [cytosol] + Choline [periplasm] → ADP [cytosol] + Choline [cytosol] + H+ [cytosol] + Phosphate [cytosol]
   Genes: (WP_043186305.1 and WP_043186308.1 and WP_043186311.1) or (WP_043186305.1 and WP_043186311.1 and WP_043186316.1)

28. Choline transport via proton symport (periplasm) (CHLt2pp)
   Choline [periplasm] + H+ [periplasm] → Choline [cytosol] + H+ [cytosol]
   Genes: WP_043192300.1 or WP_043193388.1

29. CITt kt (CITt_kt)
   Citrate [periplasm] + H+ [periplasm] → Citrate [cytosol] + H+ [cytosol]
   Genes: WP_043191890.1 or WP_043192708.1 or WP_043193300.1

30. CO2 transporter via diffusion (periplasm) (CO2tpp)
   CO2 [periplasm] ⇌ CO2 [cytosol]
   Genes: none (spontaneous)

31. L-carnitine transport via ABC system (periplasm) (CRNabcpp)
   ATP [cytosol] + H2O [cytosol] + L-Carnitine [periplasm] → ADP [cytosol] + L-Carnitine [cytosol] + H+ [cytosol] + Phosphate [cytosol]
   Genes: (WP_043186305.1 and WP_043186308.1 and WP_043186311.1) or (WP_043186305.1 and WP_043186311.1 and WP_043186316.1) or (WP_043188184.1 and WP_043188187.1 and WP_043188190.1)

32. L-carnitine outward transport (H+ antiport) (CRNt2rpp)
   L-Carnitine [periplasm] + H+ [periplasm] ⇌ L-Carnitine [cytosol] + H+ [cytosol]
   Genes: WP_043187841.1 or WP_043192135.1

33. D-carnitine transport via ABC system (periplasm) (CRNDabcpp)
   ATP [cytosol] + H2O [cytosol] + D-Carnitine [periplasm] → ADP [cytosol] + D-Carnitine [cytosol] + H+ [cytosol] + Phosphate [cytosol]
   Genes: WP_043188184.1 and WP_043188187.1 and WP_043188190.1

34. D-carnitine outward transport (H+ antiport) (CRNDt2rpp)
   D-Carnitine [periplasm] + H+ [periplasm] ⇌ D-Carnitine [cytosol] + H+ [cytosol]
   Genes: WP_043187841.1 or WP_043192135.1

35. Crotonobetaine transport via ABC system (periplasm) (CTBTabcpp)
   ATP [cytosol] + H2O [cytosol] + Crotonobetaine [periplasm] → ADP [cytosol] + Crotonobetaine [cytosol] + H+ [cytosol] + Phosphate [cytosol]
   Genes: WP_043188184.1 and WP_043188187.1 and WP_043188190.1

36. Cronobetaine outward transport (H+ antiport) (CTBTt2rpp)
   Crotonobetaine [periplasm] + H+ [periplasm] ⇌ Crotonobetaine [cytosol] + H+ [cytosol]
   Genes: WP_043187841.1 or WP_043192135.1

37. D-alanine transport in via proton symport (periplasm) (DALAt2pp)
   D-Alanine [periplasm] + H+ [periplasm] → D-Alanine [cytosol] + H+ [cytosol]

38. D-lactate transport via proton symport (periplasm) (D_LACt2pp)
   H+ [periplasm] + D-Lactate [periplasm] ⇌ H+ [cytosol] + D-Lactate [cytosol]
   Genes: WP_043190819.1 or WP_043193307.1

39. Deoxy D ribose transport via proton symport periplasm (DRIBtpp)
   H+ [periplasm] + Deoxyribose [periplasm] ⇌ H+ [cytosol] + Deoxyribose [cytosol]
   Genes: WP_043188598.1

40. Ethanesulfonate transport via ABC system (periplasm) (ETHSO3abcpp)
   ATP [cytosol] + H2O [cytosol] + Ethanesulfonate [periplasm] → ADP [cytosol] + Ethanesulfonate [cytosol] + H+ [cytosol] + Phosphate [cytosol]
   Genes: (WP_043187226.1 and WP_043191259.1 and WP_043192281.1) or (WP_043187226.1 and WP_043191259.1 and WP_084139716.1) or (WP_043187226.1 and WP_084139716.1 and WP_084139803.1) or (WP_043192274.1 and WP_043192275.1 and WP_052393453.1) or (WP_043192279.1 and WP_043192281.1 and WP_043192282.1)

41. Ethanol reversible transport via diffusion (periplasm) (ETOHtrpp)
   Ethanol [periplasm] ⇌ Ethanol [cytosol]
   Genes: none (spontaneous)

42. Fatty-acid--CoA ligase (isobutanoate transport via vectoral Co-A coupling) (FACOAL40It2pp)
   ATP [cytosol] + Coenzyme A [cytosol] + H+ [periplasm] + Isobutyrate [periplasm] → AMP [cytosol] + H+ [cytosol] + Diphosphate [cytosol] + Isobutyryl-CoA [cytosol]

43. Iron (II) transport via ABC system (GTP) (periplasm) (FE2Gabcpp)
   GTP [cytosol] + H2O [cytosol] + Fe2+ [periplasm] → Fe2+ [cytosol] + GDP [cytosol] + H+ [cytosol] + Phosphate [cytosol]
   Genes: WP_043191142.1

44. Iron (III) transport via ABC system (GTP) (periplasm) (FE3Gabcpp)
   GTP [cytosol] + H2O [cytosol] + Fe3+ [periplasm] → Fe3+ [cytosol] + GDP [cytosol] + H+ [cytosol] + Phosphate [cytosol]
   Genes: WP_043191142.1

45. Enterochelin transport2 via ABC system periplasm (FEENTER2tpp)
   ATP [cytosol] + Enterochelin [cytosol] + H2O [cytosol] → ADP [cytosol] + H+ [cytosol] + Phosphate [cytosol] + Enterochelin [periplasm]
   Genes: WP_043189135.1 or WP_043191858.1

46. Formamide transport (FOAMtrpp)
   Formamide [cytosol] ⇌ Formamide [periplasm]

47. Fumarate transport via proton symport (2 H) (periplasm) (FUMt2_2pp)
   Fumarate [periplasm] + 2 H+ [periplasm] → Fumarate [cytosol] + 2 H+ [cytosol]
   Genes: WP_043187934.1 or WP_043188582.1

48. Sn-glycerol-3-phosphoglycerol transport via ABC system (periplasm) (G3PGabcpp)
   ATP [cytosol] + H2O [cytosol] + Glycerophosphoglycerol [periplasm] → ADP [cytosol] + Glycerophosphoglycerol [cytosol] + H+ [cytosol] + Phosphate [cytosol]

49. D-galactonate transport via proton symport (periplasm) (GALCTNt2pp)
   D-Galactonate [periplasm] + H+ [periplasm] → D-Galactonate [cytosol] + H+ [cytosol]
   Genes: WP_043189177.1

50. D-galactarte transport via proton symport, reversible (periplasm) (GALCTt2rpp)
   D-Galactarate [periplasm] + H+ [periplasm] ⇌ D-Galactarate [cytosol] + H+ [cytosol]
   Genes: WP_043189572.1 or WP_084139900.1

51. D-galacturonate transport via proton symport, reversible (periplasm) (GALURt2rpp)
   D-Galacturonate [periplasm] + H+ [periplasm] ⇌ D-Galacturonate [cytosol] + H+ [cytosol]
   Genes: WP_084139900.1

52. D-glucose transport via ABC system (periplasm) (GLCabcpp), EC 3.6.3.17
   ATP [cytosol] + H2O [cytosol] + D-Glucose [periplasm] → ADP [cytosol] + D-Glucose [cytosol] + H+ [cytosol] + Phosphate [cytosol]
   Genes: WP_043186421.1 and WP_043186423.1 and WP_043186425.1 and WP_043186428.1

53. D-gluconate transport via proton symport, reversible (periplasm) (GLCNt2rpp)
   D-Gluconate [periplasm] + H+ [periplasm] ⇌ D-Gluconate [cytosol] + H+ [cytosol]
   Genes: WP_043189428.1

54. D-glucarate transport via proton symport, reversible (periplasm) (GLCRt2rpp)
   D-Glucarate [periplasm] + H+ [periplasm] ⇌ D-Glucarate [cytosol] + H+ [cytosol]
   Genes: WP_043189572.1 or WP_084139900.1

55. D-glucuronate transport via proton symport, reversible (periplasm) (GLCURt2rpp)
   D-Glucuronate [periplasm] + H+ [periplasm] ⇌ D-Glucuronate [cytosol] + H+ [cytosol]
   Genes: WP_084139900.1

56. L-glutamate transport via ABC system (periplasm) (GLUabcpp), EC 3.6.3.21
   ATP [cytosol] + H2O [cytosol] + L-Glutamate [periplasm] → ADP [cytosol] + L-Glutamate [cytosol] + H+ [cytosol] + Phosphate [cytosol]
   Genes: (WP_043185416.1 and WP_043185418.1 and WP_043185424.1 and WP_043185427.1) or (WP_043186347.1 and WP_043186349.1 and WP_043186351.1 and WP_043186354.1)

57. 4-aminobutyrate/glutamate antiport (periplasm) (GLUABUTt7pp)
   4-Aminobutanoate [cytosol] + L-Glutamate [periplasm] ⇌ L-Glutamate [cytosol] + 4-Aminobutanoate [periplasm]

58. 4-aminobutyrate transport in via proton symport (periplasm) (ABUTt2pp)
   4-Aminobutanoate [periplasm] + H+ [periplasm] → 4-Aminobutanoate [cytosol] + H+ [cytosol]
   Genes: WP_043191662.1

59. L-glutamate transport via proton symport, reversible (periplasm) (GLUt2rpp)
   L-Glutamate [periplasm] + H+ [periplasm] ⇌ L-Glutamate [cytosol] + H+ [cytosol]
   Genes: WP_043191895.1

60. Glyceraldehyde facilitated diffusion (periplasm) (GLYALDtpp)
   D-Glyceraldehyde [periplasm] ⇌ D-Glyceraldehyde [cytosol]
   Genes: WP_043187407.1

61. Glycine betaine transport via ABC system (periplasm) (GLYBabcpp)
   ATP [cytosol] + H2O [cytosol] + Glycine betaine [periplasm] → ADP [cytosol] + Glycine betaine [cytosol] + H+ [cytosol] + Phosphate [cytosol]
   Genes: (WP_043186305.1 and WP_043186308.1 and WP_043186311.1) or (WP_043186305.1 and WP_043186311.1 and WP_043186316.1) or (WP_043192361.1 and WP_043192362.1 and WP_043192363.1)

62. Glycine betaine transport via proton symport (periplasm) (GLYBt2pp)
   Glycine betaine [periplasm] + H+ [periplasm] → Glycine betaine [cytosol] + H+ [cytosol]
   Genes: WP_043187841.1

63. Glycerol-3-phosphate : phosphate antiporter (periplasm) (GLYC3Pt6pp)
   Phosphate [cytosol] + Glycerol 3-phosphate [periplasm] → Glycerol 3-phosphate [cytosol] + Phosphate [periplasm]
   Genes: WP_043192260.1

64. D-glycerate transport via proton symport, reversible (periplasm) (GLYCAt2rpp)
   (R)-Glycerate [periplasm] + H+ [periplasm] ⇌ (R)-Glycerate [cytosol] + H+ [cytosol]
   Genes: WP_043189572.1 or WP_084139900.1

65. Glycolate transport via proton symport, reversible (periplasm) (GLYCLTt2rpp)
   Glycolate [periplasm] + H+ [periplasm] ⇌ Glycolate [cytosol] + H+ [cytosol]
   Genes: WP_043190819.1 or WP_043193307.1

66. Glycolate transport via sodium symport (periplasm) (GLYCLTt4pp)
   Glycolate [periplasm] + Sodium [periplasm] → Glycolate [cytosol] + Sodium [cytosol]
   Genes: WP_043187246.1

67. Glycerol transport via channel (periplasm) (GLYCtpp)
   Glycerol [cytosol] ⇌ Glycerol [periplasm]
   Genes: WP_043187407.1 (can also be spontaneous)

68. Guanine transport in via proton symport (periplasm) (GUAt2pp)
   Guanine [periplasm] + H+ [periplasm] → Guanine [cytosol] + H+ [cytosol]
   Genes: WP_043189405.1

69. Guanine transport via diffusion (periplasm) (GUAtpp)
   Guanine [periplasm] ⇌ Guanine [cytosol]
   Genes: WP_043190900.1

70. H2O transport via diffusion (periplasm) (H2Otpp)
   H2O [periplasm] ⇌ H2O [cytosol]
   Genes: none (spontaneous)

71. Hexanoate transport via proton symport, reversible (periplasm) (HEXt2rpp)
   H+ [periplasm] + Hexanoate (n-C6:0) [periplasm] ⇌ H+ [cytosol] + Hexanoate (n-C6:0) [cytosol]
   Genes: WP_043189992.1

72. L-histidine transport via ABC system (periplasm) (HISabcpp), EC 3.6.3.21
   ATP [cytosol] + H2O [cytosol] + L-Histidine [periplasm] → ADP [cytosol] + H+ [cytosol] + L-Histidine [cytosol] + Phosphate [cytosol]
   Genes: (WP_043188694.1 and WP_043192069.1) or (WP_043186347.1 and WP_043186349.1 and WP_043186351.1 and WP_043186354.1) or (WP_043187262.1 and WP_043187267.1 and WP_043187269.1 and WP_043187271.1)

73. L-histidine reversible transport via proton symport (periplasm) (HISt2rpp)
   H+ [periplasm] + L-Histidine [periplasm] ⇌ H+ [cytosol] + L-Histidine [cytosol]
   Genes: WP_043186638.1

74. ICITt kt (ICITt_kt)
   H+ [periplasm] + Isocitrate [periplasm] ⇌ H+ [cytosol] + Isocitrate [cytosol]
   Genes: WP_043191890.1 or WP_043192708.1 or WP_043193300.1

75. L-isoleucine transport via ABC system (periplasm) (ILEabcpp)
   ATP [cytosol] + H2O [cytosol] + L-Isoleucine [periplasm] → ADP [cytosol] + H+ [cytosol] + L-Isoleucine [cytosol] + Phosphate [cytosol]
   Genes: (WP_043186347.1 and WP_043186349.1 and WP_043186351.1 and WP_043186354.1) or (WP_043185265.1 and WP_043185266.1 and WP_043185267.1 and WP_043185268.1 and WP_043185270.1) or (WP_043191100.1 and WP_043191103.1 and WP_043191105.1 and WP_043191107.1 and WP_043193677.1)

76. L-isoleucine reversible transport via proton symport (periplasm) (ILEt2rpp)
   H+ [periplasm] + L-Isoleucine [periplasm] ⇌ H+ [cytosol] + L-Isoleucine [cytosol]
   Genes: WP_043190615.1

77. Isethionate transport via ABC system (periplasm) (ISETACabcpp)
   ATP [cytosol] + H2O [cytosol] + Isethionic acid [periplasm] → ADP [cytosol] + H+ [cytosol] + Isethionic acid [cytosol] + Phosphate [cytosol]
   Genes: (WP_043187226.1 and WP_043191259.1 and WP_043192281.1) or (WP_043187226.1 and WP_043191259.1 and WP_084139716.1) or (WP_043187226.1 and WP_084139716.1 and WP_084139803.1) or (WP_043192274.1 and WP_043192275.1 and WP_052393453.1) or (WP_043192279.1 and WP_043192281.1 and WP_043192282.1)

78. KDO(2)-lipid IV A transport via ABC system (periplasm) (K2L4Aabcpp)
   ATP [cytosol] + H2O [cytosol] + KDO(2)-lipid IV(A) [cytosol] → ADP [cytosol] + H+ [cytosol] + Phosphate [cytosol] + KDO(2)-lipid IV(A) [periplasm]
   Genes: WP_043187675.1 or WP_043193628.1

79. Lactose transport via proton aniport (periplasm) (LCTSt3ipp)
   Lactose [cytosol] + H+ [periplasm] → H+ [cytosol] + Lactose [periplasm]
   Genes: WP_084139717.1

80. L-leucine transport via ABC system (periplasm) (LEUabcpp)
   ATP [cytosol] + H2O [cytosol] + L-Leucine [periplasm] → ADP [cytosol] + H+ [cytosol] + L-Leucine [cytosol] + Phosphate [cytosol]
   Genes: (WP_043186347.1 and WP_043186349.1 and WP_043186351.1 and WP_043186354.1) or (WP_043185265.1 and WP_043185266.1 and WP_043185267.1 and WP_043185268.1 and WP_043185270.1) or (WP_043191100.1 and WP_043191103.1 and WP_043191105.1 and WP_043191107.1 and WP_043193677.1)

81. L-leucine reversible transport via proton symport (periplasm) (LEUt2rpp)
   H+ [periplasm] + L-Leucine [periplasm] ⇌ H+ [cytosol] + L-Leucine [cytosol]
   Genes: WP_043190615.1

82. L-lactate reversible transport via proton symport (periplasm) (L_LACt2rpp)
   H+ [periplasm] + L-Lactate [periplasm] ⇌ H+ [cytosol] + L-Lactate [cytosol]
   Genes: WP_043190819.1 or WP_043193307.1

83. D-Malate transport via proton symport (2 H) (periplasm) (MALDt2_2pp)
   2 H+ [periplasm] + D-Malate [periplasm] → 2 H+ [cytosol] + D-Malate [cytosol]
   Genes: WP_043188582.1

84. Malate transport via proton symport (2 H) (periplasm) (MALt2_2pp)
   2 H+ [periplasm] + L-Malate [periplasm] → 2 H+ [cytosol] + L-Malate [cytosol]
   Genes: WP_043187934.1 or WP_043188582.1

85. Methanol reversible transport via diffusion (periplasm) (MEOHtrpp)
   Methanol [periplasm] ⇌ Methanol [cytosol]
   Genes: none (spontaneous)

86. L-methionine transport via ABC system (periplasm) (METabcpp)
   ATP [cytosol] + H2O [cytosol] + L-Methionine [periplasm] → ADP [cytosol] + H+ [cytosol] + L-Methionine [cytosol] + Phosphate [cytosol]
   Genes: (WP_043191791.1 and WP_043191929.1) or (WP_043191791.1 and WP_043191929.1 and WP_043191931.1) or (WP_043186347.1 and WP_043186349.1 and WP_043186351.1 and WP_043186354.1)

87. Methanesulfonate transport via ABC system (periplasm) (MSO3abcpp)
   ATP [cytosol] + H2O [cytosol] + Methanesulfonate [periplasm] → ADP [cytosol] + H+ [cytosol] + Methanesulfonate [cytosol] + Phosphate [cytosol]
   Genes: (WP_043187226.1 and WP_043191259.1 and WP_043192281.1) or (WP_043187226.1 and WP_043191259.1 and WP_084139716.1) or (WP_043187226.1 and WP_084139716.1 and WP_084139803.1) or (WP_043192274.1 and WP_043192275.1 and WP_052393453.1) or (WP_043192279.1 and WP_043192281.1 and WP_043192282.1)

88. Nitrate transport via ABC system (periplasm) (NO3abcpp), EC 3.6.3.26
   ATP [cytosol] + H2O [cytosol] + Nitrate [periplasm] → ADP [cytosol] + H+ [cytosol] + Nitrate [cytosol] + Phosphate [cytosol]
   Genes: WP_043188292.1 and WP_043188297.1

89. Nitrate transport in via proton symport (periplasm) (NO3t2pp)
   H+ [periplasm] + Nitrate [periplasm] → H+ [cytosol] + Nitrate [cytosol]
   Genes: WP_043192894.1

90. Orotate transport via proton symport (2 H) (periplasm) (OROTt2_2pp)
   2 H+ [periplasm] + Orotate [periplasm] → 2 H+ [cytosol] + Orotate [cytosol]
   Genes: WP_043188582.1

91. Oxalate:Formate antiporter (periplasm) (OXFOt4pp)
   Formate [cytosol] + Oxalate [periplasm] ⇌ Oxalate [cytosol] + Formate [periplasm]

92. Phosphatidate transport via ABC system (n-C12:0, periplasm) (PA120abcpp)
   ATP [cytosol] + H2O [cytosol] + 1,2-didodecanoyl-sn-glycerol 3-phosphate [cytosol] → ADP [cytosol] + H+ [cytosol] + Phosphate [cytosol] + 1,2-didodecanoyl-sn-glycerol 3-phosphate [periplasm]
   Genes: WP_043187675.1 or WP_043193325.1 or WP_043193628.1

93. Phosphatidate transport via ABC system (n-C14:0, periplasm) (PA140abcpp)
   ATP [cytosol] + H2O [cytosol] + 1,2-ditetradecanoyl-sn-glycerol 3-phosphate [cytosol] → ADP [cytosol] + H+ [cytosol] + Phosphate [cytosol] + 1,2-ditetradecanoyl-sn-glycerol 3-phosphate [periplasm]
   Genes: WP_043187675.1 or WP_043193325.1 or WP_043193628.1